Proteasomal Pup-dependent pathway in Streptomyces liangshanensis

Class: Protein degradation. Proteins placed by automatic annotation (unreviewed entries).

Other members. Genes: pup (HA039_27925, A0A6G9H515), pafA (HA039_27955, A0A6G9H562), prcB (HA039_27935, A0A6G9H5N3), prcA (HA039_27940, A0A6G9H694)
